Pathway: Xylene degradation - Acinetobacter lwoffii
KEGG pathway alw00622
Organism: Acinetobacter lwoffii (Prokaryotes > Bacteria > other Gammaproteobacteria > Acinetobacter)
The steps and any description are KEGG's general ones. This genome's genes are matched to them by orthology.
Class: Metabolism > Xenobiotics biodegradation and metabolism

Benzoate degradation, benzoate => catechol / methylbenzoate => methylcatechol (module M00551, complete in this genome)
1. Benzoate => (1R,6S)-1,6-Dihydroxycyclohexa-2,4-diene-1-carboxylate. Benzoate + NADH + H+ + Oxygen <=> (1R,6S)-1,6-Dihydroxycyclohexa-2,4-diene-1-carboxylate + NAD+ (R05621, EC 1.14.12.10). Catalysed by benzoate/toluate 1,2-dioxygenase subunit alpha: benA (FOB21_01925); benzoate/toluate 1,2-dioxygenase subunit beta: benB (FOB21_01930); benzoate/toluate 1,2-dioxygenase reductase component: FOB21_01935.
2. (1R,6S)-1,6-Dihydroxycyclohexa-2,4-diene-1-carboxylate => Catechol. (1R,6S)-1,6-Dihydroxycyclohexa-2,4-diene-1-carboxylate + NAD+ <=> Catechol + NADH + CO2 + H+ (R00813, EC 1.3.1.25). Catalysed by dihydroxycyclohexadiene carboxylate dehydrogenase: FOB21_01940.
3. New starting compound: Toluate => cis-1,2-Dihydroxy-4-methylcyclohexa-3,5-diene-1-carboxylate. Toluate + Oxygen + NADH + H+ <=> cis-1,2-Dihydroxy-4-methylcyclohexa-3,5-diene-1-carboxylate + NAD+ (R05290, EC 1.14.12.-). Catalysed by benzoate/toluate 1,2-dioxygenase subunit alpha: benA; benzoate/toluate 1,2-dioxygenase subunit beta: benB; benzoate/toluate 1,2-dioxygenase reductase component: FOB21_01935.
4. cis-1,2-Dihydroxy-4-methylcyclohexa-3,5-diene-1-carboxylate => 4-Methylcatechol. cis-1,2-Dihydroxy-4-methylcyclohexa-3,5-diene-1-carboxylate + NAD+ <=> 4-Methylcatechol + CO2 + NADH + H+ (R05292, EC 1.3.1.67). Catalysed by dihydroxycyclohexadiene carboxylate dehydrogenase: FOB21_01940.
5. New starting compound: o-Toluate => 1,2-Dihydroxy-6-methylcyclohexa-3,5-dienecarboxylate. o-Toluate + Oxygen + NADH + H+ <=> 1,2-Dihydroxy-6-methylcyclohexa-3,5-dienecarboxylate + NAD+ (R05428, EC 1.14.12.-). Catalysed by benzoate/toluate 1,2-dioxygenase subunit alpha: benA; benzoate/toluate 1,2-dioxygenase subunit beta: benB; benzoate/toluate 1,2-dioxygenase reductase component: FOB21_01935.
6. 1,2-Dihydroxy-6-methylcyclohexa-3,5-dienecarboxylate => 2,3-Dihydroxytoluene. 1,2-Dihydroxy-6-methylcyclohexa-3,5-dienecarboxylate + NAD+ <=> 2,3-Dihydroxytoluene + NADH + CO2 + H+ (R05314, EC 1.3.1.68). Catalysed by dihydroxycyclohexadiene carboxylate dehydrogenase: FOB21_01940.
7. New starting compound: m-Methylbenzoate => 1,6-Dihydroxy-5-methylcyclohexa-2,4-dienecarboxylate. m-Methylbenzoate + NADH + Oxygen + H+ <=> 1,6-Dihydroxy-5-methylcyclohexa-2,4-dienecarboxylate + NAD+ (R05665, EC 1.14.12.-). Catalysed by benzoate/toluate 1,2-dioxygenase subunit alpha: benA; benzoate/toluate 1,2-dioxygenase subunit beta: benB; benzoate/toluate 1,2-dioxygenase reductase component: FOB21_01935.
8. 1,6-Dihydroxy-5-methylcyclohexa-2,4-dienecarboxylate => 2,3-Dihydroxytoluene. 1,6-Dihydroxy-5-methylcyclohexa-2,4-dienecarboxylate + NAD+ <=> 2,3-Dihydroxytoluene + CO2 + NADH + H+ (R05309, EC 1.3.1.-). Catalysed by dihydroxycyclohexadiene carboxylate dehydrogenase: FOB21_01940.

Further reactions
2-Hydroxy-2,4-pentadienoate => 4-Hydroxy-2-oxopentanoate. 2-Hydroxy-2,4-pentadienoate + H2O <=> 4-Hydroxy-2-oxopentanoate (R02601, EC 4.2.1.80). Catalysed by 2-keto-4-pentenoate hydratase: FOB21_11700.
4-Hydroxy-2-oxopentanoate => Pyruvate + Acetaldehyde. Acetaldehyde + Pyruvate <=> 4-Hydroxy-2-oxopentanoate (R00750, EC 4.1.3.39). Catalysed by 4-hydroxy-2-oxovalerate/4-hydroxy-2-oxohexanoate aldolase: dmpG (FOB21_11710).
Acetaldehyde <=> Acetyl-CoA. Acetaldehyde + CoA + NAD+ <=> Acetyl-CoA + NADH + H+ (R00228, EC 1.2.1.10). Catalysed by acetaldehyde/propanal dehydrogenase: FOB21_11705.
2-Hydroxy-5-methyl-cis,cis-muconic semialdehyde => 2-Hydroxy-cis-hex-2,4-dienoate. 2-Hydroxy-5-methyl-cis,cis-muconic semialdehyde + H2O <=> Formate + 2-Hydroxy-cis-hex-2,4-dienoate (R05865, EC 3.7.1.9). Catalysed by 2-hydroxymuconate-semialdehyde hydrolase: FOB21_11730.
4-Hydroxy-2-oxohexanoic acid => Pyruvate + Propanal. Propanal + Pyruvate <=> 4-Hydroxy-2-oxohexanoic acid (R05298, EC 4.1.3.43). Catalysed by 4-hydroxy-2-oxovalerate/4-hydroxy-2-oxohexanoate aldolase: dmpG.
Propanal <=> Propanoyl-CoA. Propanal + NAD+ + CoA <=> Propanoyl-CoA + NADH + H+ (R09097, EC 1.2.1.87). Catalysed by acetaldehyde/propanal dehydrogenase: FOB21_11705.
Toluate => cis-1,2-Dihydroxy-4-methylcyclohexa-3,5-diene-1-carboxylate. Toluate + Oxygen + NADPH + H+ <=> cis-1,2-Dihydroxy-4-methylcyclohexa-3,5-diene-1-carboxylate + NADP+ (R05291, EC 1.14.12.-). Catalysed by benzoate/toluate 1,2-dioxygenase subunit alpha: benA; benzoate/toluate 1,2-dioxygenase subunit beta: benB; benzoate/toluate 1,2-dioxygenase reductase component: FOB21_01935.
cis-1,2-Dihydroxy-4-methylcyclohexa-3,5-diene-1-carboxylate => 4-Methylcatechol. cis-1,2-Dihydroxy-4-methylcyclohexa-3,5-diene-1-carboxylate + NADP+ <=> 4-Methylcatechol + CO2 + NADPH + H+ (R05293, EC 1.3.1.67). Catalysed by dihydroxycyclohexadiene carboxylate dehydrogenase: FOB21_01940.

Modules complete in this genome
Benzoate degradation, benzoate => catechol / methylbenzoate => methylcatechol (M00551)
